One subsystem of Flavobacterium_frigidarium_S12_bc09_testmultiplegenomes (TheMEMOLab/SalmonMicrobialGenomeAtlas_SMGA), a genome-scale metabolic model of Flavobacterium frigidarium: 5 reactions and 6 genes.
The model file names no subsystems; reactions are grouped by the subsystem or pathway that their identifiers have in BiGG, VMH, KEGG or MetaCyc, so a group may be only a fragment of its pathway.

1. sn Glycero 3 phosphocholine glycerophosphohydrolase, EC 3.1.4.2, 3.1.4.46
   H2O + Sn-Glycero-3-phosphocholine -> H+ + Glycerol 3-phosphate + Choline  (cytosol)
   Genes: Flavobacterium_frigidarium_S12_bc09__testmultiplegenomes.RAST.CDS.2894 or Flavobacterium_frigidarium_S12_bc09__testmultiplegenomes.RAST.CDS.603 or Flavobacterium_frigidarium_S12_bc09__testmultiplegenomes.RAST.CDS.2557 or Flavobacterium_frigidarium_S12_bc09__testmultiplegenomes.RAST.CDS.775

2. sn Glycerol 3 phosphate NAD plus 2 oxidoreductase, EC 1.1.1.8, 1.1.1.94
   Nicotinamide adenine dinucleotide + Glycerol 3-phosphate <-> H+ + Nicotinamide adenine dinucleotide - reduced + Dihydroxyacetone phosphate  (cytosol)
   Genes: Flavobacterium_frigidarium_S12_bc09__testmultiplegenomes.RAST.CDS.49

3. sn Glycerol 3 phosphate NADP plus 2 oxidoreductase, EC 1.1.1.94
   Nicotinamide adenine dinucleotide phosphate + Glycerol 3-phosphate <-> H+ + Nicotinamide adenine dinucleotide phosphate - reduced + Dihydroxyacetone phosphate  (cytosol)
   Genes: Flavobacterium_frigidarium_S12_bc09__testmultiplegenomes.RAST.CDS.49

4. CTP sn glycerol 3 phosphate cytidylyltransferase, EC 2.7.7.39
   CTP + Glycerol 3-phosphate -> Diphosphate + CDPglycerol  (cytosol)
   Genes: Flavobacterium_frigidarium_S12_bc09__testmultiplegenomes.RAST.CDS.1693

5. sn Glycero 3 phosphoethanolamine glycerophosphohydrolase, EC 3.1.4.2, 3.1.4.46
   H2O + Sn-Glycero-3-phosphoethanolamine -> H+ + Glycerol 3-phosphate + Ethanolamine  (cytosol)
   Genes: Flavobacterium_frigidarium_S12_bc09__testmultiplegenomes.RAST.CDS.775 or Flavobacterium_frigidarium_S12_bc09__testmultiplegenomes.RAST.CDS.2894 or Flavobacterium_frigidarium_S12_bc09__testmultiplegenomes.RAST.CDS.603 or Flavobacterium_frigidarium_S12_bc09__testmultiplegenomes.RAST.CDS.2557

Genes: Flavobacterium_frigidarium_S12_bc09__testmultiplegenomes.RAST.CDS.49, Flavobacterium_frigidarium_S12_bc09__testmultiplegenomes.RAST.CDS.1693, Flavobacterium_frigidarium_S12_bc09__testmultiplegenomes.RAST.CDS.2894, Flavobacterium_frigidarium_S12_bc09__testmultiplegenomes.RAST.CDS.603, Flavobacterium_frigidarium_S12_bc09__testmultiplegenomes.RAST.CDS.2557, Flavobacterium_frigidarium_S12_bc09__testmultiplegenomes.RAST.CDS.775

Subsystem: Glycerophospholipid metabolism